One subsystem of AGORA2 Stenotrophomonas maltophilia ATCC 19867, a genome-scale metabolic model of Stenotrophomonas maltophilia ATCC 19867, version 2.01: 22 reactions and 20 genes.

- ATP + 2-deoxy-D-ribose -> 2-deoxy-D-ribose 5-phosphate(2-) + ADP + H+ in the cytosol. Deoxyribokinase (EC 2.7.1.15), encoded by G370_RS0113600 or G370_RS0113600 [WP_019661097.1].
- 2-Deoxy-D-ribose 1-phosphate <-> 2-deoxy-D-ribose 5-phosphate(2-) in the cytosol. 2-Deoxy-D-Ribose 1-Phosphate 1, 5-Phosphomutase Ec:5.4.2.7, encoded by epmB [G370_RS0110190].
- beta-D-glucose 6-phosphate + NADP+ <-> 6-phospho-D-glucono-1,5-lactone + H+ + NADPH in the cytosol. beta-D-Glucose-6-phosphateNADP+ 1-oxoreductase (EC 1.1.1.49), encoded by 1279018.3.837_46.peg.
- 6-phospho-D-glucono-1,5-lactone + H2O -> 6-Phospho-D-gluconate + H+ in the cytosol. 6-Phosphogluconolactonase (EC 3.1.1.31), encoded by 1279018.3.835_31.peg.
- 6-Phospho-D-gluconate -> 2-Dehydro-3-deoxy-D-gluconate 6-phosphate + H2O in the cytosol. 6-phosphogluconate dehydratase (EC 4.2.1.12), encoded by 1279018.3.833_2.peg.
- 2-Dehydro-3-deoxy-D-gluconate 6-phosphate <-> Glyceraldehyde 3-phosphate + Pyruvate in the cytosol. 2-dehydro-3-deoxy-D-gluconate-6-phosphate (EC 4.1.2.14), encoded by 1279018.3.3047_1.peg or 1279018.3.832_1.peg.
- Glyceraldehyde 3-phosphate + Sedoheptulose 7-phosphate <-> D-Erythrose 4-phosphate + D-Fructose 6-phosphate in the cytosol. Transaldolase (EC 2.2.1.2), encoded by 1279018.3.1480_41.peg.
- Sedoheptulose 1,7-bisphosphate <-> Dihydroxyacetone phosphate + D-Erythrose 4-phosphate in the cytosol. Sedoheptulose 1,7-bisphosphate D-glyceraldehyde-3-phosphate-lyase (EC 4.1.2.13), encoded by G370_RS0107375.
- D-Erythrose 4-phosphate + D-xylulose 5-phosphate(2-) <-> D-Fructose 6-phosphate + Glyceraldehyde 3-phosphate in the cytosol. Transketolase (EC 2.2.1.1), encoded by 1279018.3.2747_42.peg.
- H+ + Thiamine diphosphate + D-xylulose 5-phosphate(2-) <-> alpha,beta-Dihydroxyethyl-ThDP + Glyceraldehyde 3-phosphate in the cytosol. D-xylulose-5-phosphate:thiamin diphosphate glycolaldehydetransferase, encoded by dxs [WP_032955342.1].
- alpha-D-Ribose 5-phosphate + D-xylulose 5-phosphate(2-) <-> Glyceraldehyde 3-phosphate + Sedoheptulose 7-phosphate in the cytosol. Transketolase (EC 2.2.1.1), encoded by 1279018.3.2747_42.peg.
- ATP + Sedoheptulose 7-phosphate -> ADP + H+ + Sedoheptulose 1,7-bisphosphate in the cytosol. ATPSedoheptulose 7-phosphate 1-phosphotransferase (EC 2.7.1.11), encoded by G370_RS0119085 or G370_RS0119085 [WP_019662017.1].
- 6-Phospho-D-gluconate + NADP+ -> CO2 + NADPH + D-ribulose 5-phosphate(2-) in the cytosol. Phosphogluconate Dehydrogenase (EC 1.1.1.351, 1.1.1.44), encoded by 1279018.3.2050_18.peg.
- D-ribulose 5-phosphate(2-) <-> D-xylulose 5-phosphate(2-) in the cytosol. Ribulose 5-Phosphate 3-Epimerase (EC 5.1.3.1), encoded by (rpe [G370_RS0116080] or rpe [WP_019661514.1]) or (rfbC [WP_019660971.1] or rfbC [G370_RS0112915]).
- alpha-D-Ribose 5-phosphate <-> D-ribulose 5-phosphate(2-) in the cytosol. Ribose-5-Phosphate Isomerase (EC 5.3.1.6), encoded by 1279018.3.131_39.peg.
- D-Glucose 6-phosphate + NADP+ -> 6-phospho-D-glucono-1,5-lactone + H+ + NADPH in the cytosol. glucose 6-phosphate dehydrogenase, encoded by 1279018.3.837_46.peg.
- beta D-glucose + Menaquinone 8 <-> Gluconolactone + Menaquinol 8 in the cytosol. beta-D-Glucose:quinone 1-oxoreductase (menaquinone), encoded by 1279018.3.1688_17.peg or 1279018.3.940_17.peg.
- beta D-glucose + Ubiquinone-8 -> Gluconolactone + Ubiquinol-8 in the cytosol. beta-D-Glucose:quinone 1-oxoreductase (ubiquinone), irreversible, encoded by 1279018.3.1688_17.peg or 1279018.3.940_17.peg.
- alpha-D-Ribose 1-phosphate <-> alpha-D-Ribose 5-phosphate in the cytosol. Phosphopentomutase (EC 5.4.2.-, 5.4.2.2, 5.4.2.7), encoded by epmB [G370_RS0110190].
- ATP + alpha-D-Ribose 5-phosphate <-> AMP + H+ + 5-Phospho-alpha-D-ribose 1-diphosphate in the cytosol. Phosphoribosylpyrophosphate Synthetase (EC 2.7.6.1), encoded by G370_RS0114005 or G370_RS0114005 [WP_005415400.1].
- ATP + D-ribose -> ADP + H+ + alpha-D-Ribose 5-phosphate in the cytosol. Ribokinase (EC 2.7.1.15), encoded by G370_RS0113600 or G370_RS0113600 [WP_019661097.1].
- ATP + D-xylulose -> ADP + H+ + D-xylulose 5-phosphate(2-) in the cytosol. Xylulokinase (EC 2.7.1.17), encoded by xylB [G370_RS0105765].

Subsystem: Pentose phosphate pathway